Peptidoglycan biosynthesis - Sphaerochaeta globosa
KEGG pathway sbu00550
Organism: Sphaerochaeta globosa (Prokaryotes > Bacteria > Spirochaetota > Sphaerochaeta)
Genes are placed on KEGG's reference pathway by orthology. The organism may not use every step.
Class: Metabolism > Glycan biosynthesis and metabolism

[Reactions]
- UDP-N-acetyl-alpha-D-glucosamine => UDP-N-acetyl-3-(1-carboxyvinyl)-D-glucosamine. Phosphoenolpyruvate + UDP-N-acetyl-alpha-D-glucosamine <=> UDP-N-acetyl-3-(1-carboxyvinyl)-D-glucosamine + Orthophosphate (R00660, EC 2.5.1.7). Catalysed by UDP-N-acetylglucosamine 1-carboxyvinyltransferase: SpiBuddy_0015.
- UDP-N-acetyl-3-(1-carboxyvinyl)-D-glucosamine => UDP-N-acetylmuramate. UDP-N-acetylmuramate + NAD+ <=> UDP-N-acetyl-3-(1-carboxyvinyl)-D-glucosamine + NADH + H+ (R03191, EC 1.3.1.98). Catalysed by UDP-N-acetylmuramate dehydrogenase: SpiBuddy_1667.
- UDP-N-acetylmuramate => UDP-N-acetylmuramoyl-L-alanine. ATP + UDP-N-acetylmuramate + L-Alanine <=> ADP + Orthophosphate + UDP-N-acetylmuramoyl-L-alanine (R03193, EC 6.3.2.8). Catalysed by UDP-N-acetylmuramate--alanine ligase: SpiBuddy_1785.
- UDP-N-acetylmuramoyl-L-alanine => UDP-N-acetylmuramoyl-L-alanyl-D-glutamate. ATP + UDP-N-acetylmuramoyl-L-alanine + D-Glutamate <=> ADP + Orthophosphate + UDP-N-acetylmuramoyl-L-alanyl-D-glutamate (R02783, EC 6.3.2.9). Catalysed by UDP-N-acetylmuramoylalanine--D-glutamate ligase: SpiBuddy_1205.
- UDP-N-acetylmuramoyl-L-alanyl-gamma-D-glutamyl-L-lysine + D-Alanyl-D-alanine => UDPMurNAc(oyl-L-Ala-D-gamma-Glu-L-Lys-D-Ala-D-Ala). ATP + UDP-N-acetylmuramoyl-L-alanyl-gamma-D-glutamyl-L-lysine + D-Alanyl-D-alanine <=> ADP + Orthophosphate + UDPMurNAc(oyl-L-Ala-D-gamma-Glu-L-Lys-D-Ala-D-Ala) (R04573, EC 6.3.2.10). Catalysed by UDP-N-acetylmuramoyl-tripeptide--D-alanyl-D-alanine ligase: SpiBuddy_1262.
- UDPMurNAc(oyl-L-Ala-D-gamma-Glu-L-Lys-D-Ala-D-Ala) + di-trans,poly-cis-Undecaprenyl phosphate => MurAc(oyl-L-Ala-D-gamma-Glu-L-Lys-D-Ala-D-Ala)-diphospho-undecaprenol. UDPMurNAc(oyl-L-Ala-D-gamma-Glu-L-Lys-D-Ala-D-Ala) + di-trans,poly-cis-Undecaprenyl phosphate <=> UMP + MurAc(oyl-L-Ala-D-gamma-Glu-L-Lys-D-Ala-D-Ala)-diphospho-undecaprenol (R05629, EC 2.7.8.13). Catalysed by phospho-N-acetylmuramoyl-pentapeptide-transferase: SpiBuddy_1263.
- MurAc(oyl-L-Ala-D-gamma-Glu-L-Lys-D-Ala-D-Ala)-diphospho-undecaprenol => Undecaprenyl-diphospho-N-acetylmuramoyl-(N-acetylglucosamine)-L-alanyl-gamma-D-glutamyl-L-lysyl-D-alanyl-D-alanine. MurAc(oyl-L-Ala-D-gamma-Glu-L-Lys-D-Ala-D-Ala)-diphospho-undecaprenol + UDP-N-acetyl-alpha-D-glucosamine <=> Undecaprenyl-diphospho-N-acetylmuramoyl-(N-acetylglucosamine)-L-alanyl-gamma-D-glutamyl-L-lysyl-D-alanyl-D-alanine + UDP (R05662, EC 2.4.1.227). Catalysed by UDP-N-acetylglucosamine--N-acetylmuramyl-(pentapeptide) pyrophosphoryl-undecaprenol N-acetylglucosamine transferase: SpiBuddy_1278.
- UDP-N-acetylmuramoyl-L-alanyl-D-glutamate => UDP-N-acetylmuramoyl-L-alanyl-gamma-D-glutamyl-meso-2,6-diaminopimelate. ATP + UDP-N-acetylmuramoyl-L-alanyl-D-glutamate + meso-2,6-Diaminoheptanedioate <=> ADP + Orthophosphate + UDP-N-acetylmuramoyl-L-alanyl-gamma-D-glutamyl-meso-2,6-diaminopimelate (R02788, EC 6.3.2.13). Catalysed by UDP-N-acetylmuramoyl-L-alanyl-D-glutamate--2,6-diaminopimelate ligase: SpiBuddy_1788.
- UDP-N-acetylmuramoyl-L-alanyl-gamma-D-glutamyl-meso-2,6-diaminopimelate + D-Alanyl-D-alanine => UDP-N-acetylmuramoyl-L-alanyl-D-glutamyl-6-carboxy-L-lysyl-D-alanyl-D-alanine. ATP + UDP-N-acetylmuramoyl-L-alanyl-gamma-D-glutamyl-meso-2,6-diaminopimelate + D-Alanyl-D-alanine <=> ADP + Orthophosphate + UDP-N-acetylmuramoyl-L-alanyl-D-glutamyl-6-carboxy-L-lysyl-D-alanyl-D-alanine (R04617, EC 6.3.2.10). Catalysed by UDP-N-acetylmuramoyl-tripeptide--D-alanyl-D-alanine ligase: SpiBuddy_1262.
- UDP-N-acetylmuramoyl-L-alanyl-D-glutamyl-6-carboxy-L-lysyl-D-alanyl-D-alanine + di-trans,poly-cis-Undecaprenyl phosphate => Undecaprenyl-diphospho-N-acetylmuramoyl-L-alanyl-D-glutamyl-meso-2,6-diaminopimeloyl-D-alanyl-D-alanine. UDP-N-acetylmuramoyl-L-alanyl-D-glutamyl-6-carboxy-L-lysyl-D-alanyl-D-alanine + di-trans,poly-cis-Undecaprenyl phosphate <=> UMP + Undecaprenyl-diphospho-N-acetylmuramoyl-L-alanyl-D-glutamyl-meso-2,6-diaminopimeloyl-D-alanyl-D-alanine (R05630, EC 2.7.8.13). Catalysed by phospho-N-acetylmuramoyl-pentapeptide-transferase: SpiBuddy_1263.
- Undecaprenyl-diphospho-N-acetylmuramoyl-L-alanyl-D-glutamyl-meso-2,6-diaminopimeloyl-D-alanyl-D-alanine => Undecaprenyl-diphospho-N-acetylmuramoyl-(N-acetylglucosamine)-L-alanyl-D-glutamyl-meso-2,6-diaminopimeloyl-D-alanyl-D-alanine. Undecaprenyl-diphospho-N-acetylmuramoyl-L-alanyl-D-glutamyl-meso-2,6-diaminopimeloyl-D-alanyl-D-alanine + UDP-N-acetyl-alpha-D-glucosamine <=> Undecaprenyl-diphospho-N-acetylmuramoyl-(N-acetylglucosamine)-L-alanyl-D-glutamyl-meso-2,6-diaminopimeloyl-D-alanyl-D-alanine + UDP (R05032, EC 2.4.1.227). Catalysed by UDP-N-acetylglucosamine--N-acetylmuramyl-(pentapeptide) pyrophosphoryl-undecaprenol N-acetylglucosamine transferase: SpiBuddy_1278.
- UDP-N-acetyl-3-(1-carboxyvinyl)-D-glucosamine => UDP-N-acetylmuramate. UDP-N-acetylmuramate + NADP+ <=> UDP-N-acetyl-3-(1-carboxyvinyl)-D-glucosamine + NADPH + H+ (R03192, EC 1.3.1.98). Catalysed by UDP-N-acetylmuramate dehydrogenase: SpiBuddy_1667.
- D-Alanine <=> D-Alanyl-D-alanine. ATP + 2 D-Alanine <=> ADP + Orthophosphate + D-Alanyl-D-alanine (R01150, EC 6.3.2.4). Catalysed by D-alanine-D-alanine ligase: SpiBuddy_1789, SpiBuddy_2573, SpiBuddy_2576, SpiBuddy_2577.
- trans,trans-Farnesyl diphosphate => di-trans,poly-cis-Undecaprenyl diphosphate. trans,trans-Farnesyl diphosphate + 8 Isopentenyl diphosphate <=> di-trans,poly-cis-Undecaprenyl diphosphate + 8 Diphosphate (R06447, EC 2.5.1.31). Catalysed by undecaprenyl diphosphate synthase: SpiBuddy_1215.
- di-trans,poly-cis-Undecaprenyl diphosphate => di-trans,poly-cis-Undecaprenyl phosphate. di-trans,poly-cis-Undecaprenyl diphosphate + H2O <=> di-trans,poly-cis-Undecaprenyl phosphate + Orthophosphate (R05627, EC 3.6.1.27). Catalysed by undecaprenyl-diphosphatase: SpiBuddy_1793.

[Other genes on the map]
- SpiBuddy_1275: Peptidoglycan glycosyltransferase [K03587; EC 3.4.16.4]
- SpiBuddy_1264: cell cycle protein [K03588; EC 2.4.99.28]
- SpiBuddy_2510: beta-lactamase [K21469; EC 3.4.16.4]
